Peptidoglycan biosynthesis in Adineta ricciae

Class: Cell wall biogenesis. Proteins placed by automatic annotation (unreviewed entries).

Other members. Genes: XAT740_LOCUS58085 (A0A816G0C5)
